NAD biosynthesis in Pedobacter heparinus DSM 2366

Genome GCF_000023825.1 (Bacteroidota); 8 of 9 orthologous groups present.

- NadB, Aspartate oxidase (COG0029; EC 1.4.3.16): PHEP_RS00060 (WP_012780192.1, 528 aa)
  L-aspartate + O2 = iminosuccinate + H2O2
- NadA, Quinolinate synthase (COG0379; EC 2.5.1.72): PHEP_RS00065 (WP_012780193.1, 332 aa)
  iminosuccinate + dihydroxyacetone phosphate = quinolinate + phosphate + 2 H2O + H(+)
- NadC, Nicotinate-nucleotide pyrophosphorylase (COG0157; EC 2.4.2.19): PHEP_RS06000 (WP_012781360.1, 280 aa)
  nicotinate beta-D-ribonucleotide + CO2 + diphosphate = quinolinate + 5-phospho-alpha-D-ribose 1-diphosphate + 2 H(+)
- PncB, Nicotinate phosphoribosyltransferase (COG1488; EC 6.3.4.21): PHEP_RS10395 (WP_015807913.1, 389 aa)
  5-phospho-alpha-D-ribose 1-diphosphate + nicotinate + ATP + H2O = nicotinate beta-D-ribonucleotide + ADP + phosphate + diphosphate
- NadD, Nicotinate mononucleotide adenylyltransferase (COG1057; EC 2.7.7.18): PHEP_RS20935 (WP_015809996.1, 190 aa)
  nicotinate beta-D-ribonucleotide + ATP + H(+) = deamido-NAD(+) + diphosphate
- NadE, NAD+ synthase (COG0171; EC 6.3.1.5): PHEP_RS02050 (WP_012780588.1, 546 aa)
  deamido-NAD(+) + NH4(+) + ATP = AMP + diphosphate + NAD(+) + H(+)
- PncC, Nicotinamide mononucleotide deamidase (COG1546; EC 3.5.1.42): PHEP_RS08625 (WP_036674367.1, 167 aa), PHEP_RS09315 (WP_015807693.1, 415 aa)
  beta-nicotinamide D-ribonucleotide + H2O = nicotinate beta-D-ribonucleotide + NH4(+)
- NadR3, Ribosylnicotinamide kinase (COG3172; EC 2.7.1.22): PHEP_RS00605 (WP_012780300.1, 176 aa)
  beta-nicotinamide D-riboside + ATP = beta-nicotinamide D-ribonucleotide + ADP + H(+)
Not found in this genome: NadR (COG1056)
